AGORA2 Escherichia coli Mt1B1: Tetrahydrobiopterin metabolism
Organism: Escherichia coli Mt1B1
3 reactions and 2 genes.

reaction | equation | compartment | EC | gene rule | PMID
DHPR: 6, 7-Dihydropteridine Reductase | 6,7-dihydrobiopterin + proton + Nicotinamide adenine dinucleotide - reduced -> Nicotinamide adenine dinucleotide + 5,6,7,8-tetrahydrobiopterin | cytosol | 1.5.1.34 | Escherichia_coli_Mt1B1__.RAST.CDS.4244 | -
GTPCI: GTP Cyclohydrolase I | GTP + Water -> 7,8-dihydroneopterin 3-triphosphate(4-) + Formate + proton | cytosol | 3.5.4.16 | Escherichia_coli_Mt1B1__.RAST.CDS.2514 | -
r0398: NADPH:6, 7-Dihydropteridine Oxidoreductase Ec:1.5.1.34 | 6,7-dihydrobiopterin + proton + Nicotinamide adenine dinucleotide phosphate - reduced -> Nicotinamide adenine dinucleotide phosphate + 5,6,7,8-tetrahydrobiopterin | cytosol | - | Escherichia_coli_Mt1B1__.RAST.CDS.4244 | -